Tetrahydrofolate biosynthesis in Sphingomonas baiyangensis

Class: Cofactor biosynthesis. Proteins placed by automatic annotation (unreviewed entries).

Sub-pathway: 7,8-dihydrofolate from 2-amino-4-hydroxy-6-hydroxymethyl-7,8-dihydropteridine diphosphate and 4-aminobenzoate
Step 2 of 2: tetrahydrofolate synthase (EC 6.3.2.17); dihydrofolate synthase (EC 6.3.2.12). Genes: FBR43_08385 (A0A4U1L3S4)
  (6S)-5,6,7,8-tetrahydrofolyl-(gamma-L-Glu)(n) + L-glutamate + ATP = (6S)-5,6,7,8-tetrahydrofolyl-(gamma-L-Glu)(n+1) + ADP + phosphate + H(+) [RHEA:10580]
  7,8-dihydropteroate + L-glutamate + ATP = 7,8-dihydrofolate + ADP + phosphate + H(+) [RHEA:23584]
  (6R)-5,10-methylenetetrahydrofolyl-(gamma-L-Glu)(n) + L-glutamate + ATP = (6R)-5,10-methylenetetrahydrofolyl-(gamma-L-Glu)(n+1) + ADP + phosphate + H(+) [RHEA:51912]
  10-formyltetrahydrofolyl-(gamma-L-Glu)(n) + L-glutamate + ATP = 10-formyltetrahydrofolyl-(gamma-L-Glu)(n+1) + ADP + phosphate + H(+) [RHEA:51904]

Sub-pathway: 5,6,7,8-tetrahydrofolate from 7,8-dihydrofolate
Step 1 of 1: dihydrofolate reductase (EC 1.5.1.3). Genes: FBR43_09710 (A0A4U1L3F2)
  (6S)-5,6,7,8-tetrahydrofolate + NADP(+) = 7,8-dihydrofolate + NADPH + H(+) [RHEA:15009]

Not placed at a step:
Other members. Genes: folK (FBR43_00420, A0A4U1L7C0)
